Reactions with no subsystem in Komagataeibacter medellinensis NBRC 3288
Subsystem of EMBL GEMs Komagataeibacter medellinensis NBRC 3288, a genome-scale metabolic model of Komagataeibacter medellinensis NBRC 3288. It holds 9 reactions and 9 genes.

- (S)-3-Hydroxydodecanoyl-CoA ⇌ H2O + Trans Dodec 2 enoyl CoA in the cytosol. 3 hydroxyacyl CoA dehydratase  3 hydroxydodecanoyl CoA, no gene assigned.
- H+ + NADPH + Flavodoxin (oxidized) - obsolete → NADP+ + Flavodoxin (reduced) - obsolete in the cytosol. Flavodoxin reductase (NADPH) (EC 1.19.1.1, 1.19.1.), encoded by WP_014104628.1 and WP_014106411.1.
- H+ + NADH + 2 NADP+ + Ferredoxin (reduced form 4:2) → NAD+ + 2 NADPH + Ferredoxin (oxidized form 4:2) in the cytosol. Ferredoxin : nadp reductase, encoded by WP_014104381.1.
- Glutaredoxin (oxidized) + 2 Reduced glutathione → Glutaredoxin (reduced) + Oxidized glutathione in the cytosol. Glutaredoxin reductase (EC 1.8.4.2), encoded by WP_014104554.1 or WP_014104719.1 or WP_014105577.1.
- H+ + Bicarbonate ⇌ Carbonic acid in the cytosol. Carboxylic acid dissociation, no gene assigned.
- Nicotinate D-ribonucleotide + Diphosphate ⇌ H+ + Nicotinate + 5-Phospho-alpha-D-ribose 1-diphosphate in the cytosol. Nicotinate phosphoribosyltransferase, no gene assigned.
- 3-Phospho-D-glyceroyl phosphate + ADP ⇌ 3-Phospho-D-glycerate + ATP in the cytosol. Phosphoglycerate kinase, encoded by WP_014106370.1.
- 3-Phospho-D-glycerate ⇌ D-Glycerate 2-phosphate in the cytosol. Phosphoglycerate mutase (EC 5.4.2.12), encoded by WP_014104986.1 or WP_014105829.1.
- 0.000215957 10-Formyltetrahydrofolate + 0.497466 L-Alanine + 0.000215957 S-Adenosyl-L-methionine + 0.286451 L-Arginine + 0.233442 L-Asparagine + 0.233442 L-Aspartate + 52.4155 ATP + 0.00504062 Calcium + 0.00504062 Chloride + 0.000557809 CoA + 9.68419e-05 Co2+ + 0.129292 CTP + 0.000686609 Cu2+ + 0.0886878 L-Cysteine + 0.0253397 DATP + 0.0261638 DCTP + 0.0261638 DGTP + 0.0253397 DTTP + 0.000215957 FAD + 0.00650293 Fe2+ + 0.00756142 Fe3+ + 0.254849 L-Glutamine + 0.254849 L-Glutamate + 0.59329 Glycine + 0.208303 GTP + 47.0666 H2O + 0.0917461 L-Histidine + 0.281354 L-Isoleucine + 0.189029 Potassium + 0.436303 L-Leucine + 0.332324 L-Lysine + 0.148832 L-Methionine + 0.00840103 Magnesium + 0.000215957 5,10-Methylenetetrahydrofolate + 0.000669178 Mn2+ + 9.68419e-05 Menaquinol 8 + 0.00177318 NAD+ + 0.000432883 NADP+ + 0.179414 L-Phenylalanine + 0.214074 L-Proline + 0.000215957 Pyridoxal 5'-phosphate + 0.000215957 Riboflavin + 0.208977 L-Serine + 0.004201 Sulfate + 0.000215957 5,6,7,8-Tetrahydrofolate + 0.000215957 Thiamine diphosphate + 0.245675 L-Threonine + 0.0550478 L-Tryptophan + 0.133541 L-Tyrosine + 0.0968419 Undecaprenyl-diphospho-N-acetylmuramoyl-(N-acetylglucosamine)-L-ala-D-glu-meso-2,6-diaminopimeloyl-D-ala-D-ala + 0.139553 UTP + 0.409798 L-Valine + 0.000330231 Zinc → 52.2462 ADP + 52.2462 H+ + 52.242 Phosphate + 0.749462 Diphosphate in the cytosol. Biomass reaction, no gene assigned.

Genes: WP_014104628.1, WP_014106411.1, WP_014104381.1, WP_014104554.1, WP_014104719.1, WP_014105577.1, WP_014106370.1, WP_014104986.1, WP_014105829.1